Trehalose biosynthesis in Longimycelium tulufanense

Class: Glycan biosynthesis. Proteins placed by automatic annotation (unreviewed entries).

Other members. Genes: GCM10012275_20740 (A0A8J3C7H5)
